Synthesis of PI

Organism: Danio rerio
Source: Reactome R-DRE-1483226; GO: phosphatidylinositol biosynthetic process (GO:0006661)

Inferred computationally, by protein orthology, from the curated human pathway; names of forms and residue numbers follow that pathway's proteins.

References, PMID: 9407135, 3718705

Parent pathway: Glycerophospholipid biosynthesis

Steps, following the curated links (steps without a link are placed after those that make their inputs):

(1) PITPNM1,2,3 exchange PI for PA
Inputs: PA [plasma membrane] + PI [endoplasmic reticulum membrane]
Outputs: PA [endoplasmic reticulum membrane] + PI [plasma membrane]
Enzyme or catalyst: pitpnm3 homologue E7F006 [cytosol], phosphatidylinositol transfer activity
Where:
  PA = phosphatidate(2-)
  PI = 1-phosphatidyl-1D-myo-inositol(1-)
References, PMID: 25887399, 10022914, 26028218, 17377520

(2) PA is converted to CDP-DAG by CDS1
Inputs: PA [endoplasmic reticulum membrane] + CTP [cytosol]
Outputs: PPi [cytosol] + CDP-DAG [endoplasmic reticulum membrane]
Enzyme or catalyst: CDS1:Mg2+ [endoplasmic reticulum membrane], phosphatidate cytidylyltransferase activity (EC 2.7.7.41)
Where:
  CDP-DAG = CDP-diacylglycerol(2-)
  CDS1:Mg2+ = complex of Mg2+, CDS1
References, PMID: 9407135, 3718705
Follows, from another pathway: 1-acyl LPA is acylated to PA by AGPAT (LPAAT) (in Synthesis of PA); PC is hydrolyzed to PA and choline by PLD1/2 (in Synthesis of PA)
Next: step 3

(3) CDP-DAG is converted to PI by CDIPT
Inputs: Ins [cytosol] + CDP-DAG [endoplasmic reticulum membrane]
Outputs: PI [endoplasmic reticulum membrane] + CMP [cytosol]
Enzyme or catalyst: CDIPT:Mg2+/Mn2+ [endoplasmic reticulum membrane], CDP-diacylglycerol-inositol 3-phosphatidyltransferase activity (EC 2.7.8.11)
Where:
  Ins = myo-inositol
  CMP = cytidine 5'-monophosphate(2-)
  CDIPT:Mg2+/Mn2+ = complex of Mg2+/Mn2+, CDIPT
  Mg2+/Mn2+ = any of Mg2+, Mn2+
References, PMID: 9407135
Leads on, in another pathway, to: PI is hydrolyzed to 1-acyl LPI by PLA2[12] (in Acyl chain remodelling of PI); PI is phosphorylated to PI4P by PI4KA/2B at the ER membrane (in Synthesis of PIPs at the ER membrane); PI is hydrolyzed to 1-acyl LPI by PLA2[11] (in Acyl chain remodelling of PI); PC is exchanged with PI by PITPNB (in PI and PC transport between ER and Golgi membranes)

Members (3): E7F006, cdipt, cds1